L-isoleucine biosynthesis in Thermaerobacter marianensis DSM 12885

Class: Amino-acid biosynthesis. Proteins placed by automatic annotation (unreviewed entries).

Sub-pathway: 2-oxobutanoate from pyruvate
Step 1 of 3: (R)-citramalate synthase (EC 2.3.3.21). Genes: Tmar_1430 (E6SMQ1)
  pyruvate + acetyl-CoA + H2O = (3R)-citramalate + CoA + H(+) [RHEA:19045]

Sub-pathway: L-isoleucine from 2-oxobutanoate
Step 1 of 4: acetolactate synthase (EC 2.2.1.6). Genes: Tmar_1778 (E6SI00)
  2 pyruvate + H(+) = (2S)-2-acetolactate + CO2 [RHEA:25249]
Step 2 of 4: ketol-acid reductoisomerase (NADP(+)) (EC 1.1.1.86); ketol-acid reductoisomerase [NAD(P)(+)] (EC 1.1.1.383). Genes: ilvC (Tmar_1772, E6SHZ4)
  (2R)-2,3-dihydroxy-3-methylbutanoate + NADP(+) = (2S)-2-acetolactate + NADPH + H(+) [RHEA:22068]
  (2R,3R)-2,3-dihydroxy-3-methylpentanoate + NADP(+) = (S)-2-ethyl-2-hydroxy-3-oxobutanoate + NADPH + H(+) [RHEA:13493]
Step 3 of 4: dihydroxy-acid dehydratase (EC 4.2.1.9). Genes: ilvD (Tmar_1777, E6SHZ9)
  (2R)-2,3-dihydroxy-3-methylbutanoate = 3-methyl-2-oxobutanoate + H2O [RHEA:24809]
  (2R,3R)-2,3-dihydroxy-3-methylpentanoate = (S)-3-methyl-2-oxopentanoate + H2O [RHEA:27694]
Step 4 of 4: branched-chain-amino-acid transaminase (EC 2.6.1.42). Genes: ilvE (Tmar_2150, E6SJZ8)
  L-valine + 2-oxoglutarate = 3-methyl-2-oxobutanoate + L-glutamate [RHEA:24813]
  L-leucine + 2-oxoglutarate = 4-methyl-2-oxopentanoate + L-glutamate [RHEA:18321]
  L-isoleucine + 2-oxoglutarate = (S)-3-methyl-2-oxopentanoate + L-glutamate [RHEA:24801]
